A KEGG organism pathway
Organism: Desulfoscipio gibsoniae (Prokaryotes > Bacteria > Clostridia > Desulfoscipio)
Derived from the reference map by orthology, which does not show that the pathway is active here.

Reactions:
D-Ribose 5-phosphate + D-Glyceraldehyde 3-phosphate + L-Glutamine => Pyridoxal phosphate. D-Ribose 5-phosphate + D-Glyceraldehyde 3-phosphate + L-Glutamine <=> Pyridoxal phosphate + L-Glutamate + 3 H2O + Orthophosphate (R10089, EC 4.3.3.6). Catalysed by pyridoxal 5'-phosphate synthase pdxS subunit: Desgi_0013, Desgi_2904, Desgi_3881; pyridoxal 5'-phosphate synthase pdxT subunit: Desgi_0014.
O-Phospho-4-hydroxy-L-threonine => 4-Hydroxy-L-threonine. O-Phospho-4-hydroxy-L-threonine + H2O <=> 4-Hydroxy-L-threonine + Orthophosphate (R05086, EC 4.2.3.1). Catalysed by threonine synthase: Desgi_2157.

Name of this pathway: Vitamin B6 metabolism - Desulfoscipio gibsoniae
KEGG pathway dgi00750
Class: Metabolism > Metabolism of cofactors and vitamins

Modules complete in this genome:
Pyridoxal phosphate biosynthesis, R5P + glyceraldehyde-3P + glutamine => pyridoxal-P (M00916)
